NSUN4: predicted functional interactions
Reactome functional interaction network. Organism: Homo sapiens.

NSUN4 has a predicted functional interaction (classifier score) with MALSU1 (0.89), SURF6 (0.89).